Organism: Ornithorhynchus anatinus. Proteins placed by automatic annotation (unreviewed entries).

Member: protein-synthesizing GTPase (EC 3.6.5.3). Genes: GFM1 (F7EQW3)
  GTP + H2O = GDP + phosphate + H(+) [RHEA:19669]

Pathway: polypeptide chain elongation (protein biosynthesis) in Ornithorhynchus anatinus.
